Transport in Lelliottia amnigena (part 3 of 3)
Subsystem of Lelliottia_amnigena_S13_bc13_testmultiplegenomes (TheMEMOLab/SalmonMicrobialGenomeAtlas_SMGA), a genome-scale metabolic model of Lelliottia amnigena. It holds 205 reactions and 406 genes.
The model file names no subsystems; reactions are grouped by the subsystem or pathway that their identifiers have in BiGG, VMH, KEGG or MetaCyc, so a group may be only a fragment of its pathway.

reaction | equation | compartment | EC | gene rule | PMID
R_rxn08192: ABC 5 RXNcp | ATP [cytosol] + H2O [cytosol] + Cob(I)alamin [extracellular space] => H+ [cytosol] + ADP [cytosol] + Phosphate [cytosol] + Cob(I)alamin [cytosol] | several | 3.6.3.33 | Lelliottia_amnigena_S13_bc13__testmultiplegenomes.RAST.CDS.4028 or (Lelliottia_amnigena_S13_bc13__testmultiplegenomes.RAST.CDS.3052 or Lelliottia_amnigena_S13_bc13__testmultiplegenomes.RAST.CDS.3053 or Lelliottia_amnigena_S13_bc13__testmultiplegenomes.RAST.CDS.3051) or Lelliottia_amnigena_S13_bc13__testmultiplegenomes.RAST.CDS.1913 or Lelliottia_amnigena_S13_bc13__testmultiplegenomes.RAST.CDS.1889 | -
R_rxn08233: Chlorideproton antiport | H+ [extracellular space] + 2 Chloride [cytosol] => H+ [cytosol] + 2 Chloride [extracellular space] | several | - | Lelliottia_amnigena_S13_bc13__testmultiplegenomes.RAST.CDS.3056 | -
R_rxn08234: chloride Cl 1 transport via diffusion extracellular to periplasm | Chloride [cytosol] <=> Chloride [extracellular space] | several | - | (Lelliottia_amnigena_S13_bc13__testmultiplegenomes.RAST.CDS.183 or Lelliottia_amnigena_S13_bc13__testmultiplegenomes.RAST.CDS.4067 or Lelliottia_amnigena_S13_bc13__testmultiplegenomes.RAST.CDS.3190 or Lelliottia_amnigena_S13_bc13__testmultiplegenomes.RAST.CDS.4066 or Lelliottia_amnigena_S13_bc13__testmultiplegenomes.RAST.CDS.3189 or Lelliottia_amnigena_S13_bc13__testmultiplegenomes.RAST.CDS.3188) or (Lelliottia_amnigena_S13_bc13__testmultiplegenomes.RAST.CDS.183 or Lelliottia_amnigena_S13_bc13__testmultiplegenomes.RAST.CDS.4067 or Lelliottia_amnigena_S13_bc13__testmultiplegenomes.RAST.CDS.3190 or Lelliottia_amnigena_S13_bc13__testmultiplegenomes.RAST.CDS.4066 or Lelliottia_amnigena_S13_bc13__testmultiplegenomes.RAST.CDS.3189 or Lelliottia_amnigena_S13_bc13__testmultiplegenomes.RAST.CDS.3188) | -
R_rxn08323: deoxyguanosine transport in via proton symport periplasm | Deoxyguanosine [extracellular space] + H+ [extracellular space] <=> H+ [cytosol] + Deoxyguanosine [cytosol] | several | - | Lelliottia_amnigena_S13_bc13__testmultiplegenomes.RAST.CDS.4808 or Lelliottia_amnigena_S13_bc13__testmultiplegenomes.RAST.CDS.4807 | -
R_rxn08343: TRANS RXN 108Ecp | Deoxyinosine [extracellular space] + H+ [extracellular space] <=> H+ [cytosol] + Deoxyinosine [cytosol] | several | - | Lelliottia_amnigena_S13_bc13__testmultiplegenomes.RAST.CDS.4808 or Lelliottia_amnigena_S13_bc13__testmultiplegenomes.RAST.CDS.4807 | -
R_rxn08376: TRANS RXN 108Fcp | Deoxyuridine [extracellular space] + H+ [extracellular space] <=> H+ [cytosol] + Deoxyuridine [cytosol] | several | - | Lelliottia_amnigena_S13_bc13__testmultiplegenomes.RAST.CDS.4807 or Lelliottia_amnigena_S13_bc13__testmultiplegenomes.RAST.CDS.4808 | -
R_rxn08475: iron II transport via diffusion extracellular to periplasm | Fe2+ [cytosol] <=> Fe2+ [extracellular space] | several | - | Lelliottia_amnigena_S13_bc13__testmultiplegenomes.RAST.CDS.2157 or (Lelliottia_amnigena_S13_bc13__testmultiplegenomes.RAST.CDS.4268 or Lelliottia_amnigena_S13_bc13__testmultiplegenomes.RAST.CDS.4267) | -
R_rxn08508: enterochelin transport secretion | H+ [extracellular space] + Enterochelin [cytosol] <=> H+ [cytosol] + Enterochelin [extracellular space] | several | - | Lelliottia_amnigena_S13_bc13__testmultiplegenomes.RAST.CDS.2654 | -
R_rxn08578: TRANS RXN 16cp | D-Galactonate [extracellular space] + H+ [extracellular space] <=> H+ [cytosol] + D-Galactonate [cytosol] | several | - | Lelliottia_amnigena_S13_bc13__testmultiplegenomes.RAST.CDS.3846 | -
R_rxn08608: Glucose dehydrogenase ubiquinone 8 as acceptor periplasm | H2O [cytosol] + Ubiquinone-8 [extracellular space] + D-Glucose [cytosol] => H+ [cytosol] + Ubiquinol-8 [extracellular space] + D-Gluconate [cytosol] | several | - | (Lelliottia_amnigena_S13_bc13__testmultiplegenomes.RAST.CDS.2395 or Lelliottia_amnigena_S13_bc13__testmultiplegenomes.RAST.CDS.2394) or (Lelliottia_amnigena_S13_bc13__testmultiplegenomes.RAST.CDS.3079 or Lelliottia_amnigena_S13_bc13__testmultiplegenomes.RAST.CDS.3080) | -
R_rxn08676: RXN0 11cp | ATP [cytosol] + H2O [cytosol] + Reduced glutathione [extracellular space] => H+ [cytosol] + ADP [cytosol] + Phosphate [cytosol] + Reduced glutathione [cytosol] | several | 7.4.2.i | (Lelliottia_amnigena_S13_bc13__testmultiplegenomes.RAST.CDS.2401 or Lelliottia_amnigena_S13_bc13__testmultiplegenomes.RAST.CDS.2400 or Lelliottia_amnigena_S13_bc13__testmultiplegenomes.RAST.CDS.2399) or Lelliottia_amnigena_S13_bc13__testmultiplegenomes.RAST.CDS.2398 or Lelliottia_amnigena_S13_bc13__testmultiplegenomes.RAST.CDS.2404 or (Lelliottia_amnigena_S13_bc13__testmultiplegenomes.RAST.CDS.2402 or Lelliottia_amnigena_S13_bc13__testmultiplegenomes.RAST.CDS.2403) | -
R_rxn08691: hydrogen transport via diffusion extracellular to periplasm | Hydrogen [cytosol] <=> Hydrogen [extracellular space] | several | - | unknown gene | -
R_rxn08715: Mercury Hg plus 2 ABC transporter periplasm | ATP [cytosol] + H2O [cytosol] + Mercury charged 2 [cytosol] => H+ [cytosol] + ADP [cytosol] + Phosphate [cytosol] + Mercury charged 2 [extracellular space] | several | - | Lelliottia_amnigena_S13_bc13__testmultiplegenomes.RAST.CDS.4204 or Lelliottia_amnigena_S13_bc13__testmultiplegenomes.RAST.CDS.4203 or Lelliottia_amnigena_S13_bc13__testmultiplegenomes.RAST.CDS.4205 or Lelliottia_amnigena_S13_bc13__testmultiplegenomes.RAST.CDS.2783 | -
R_rxn08734: hydrogenase ubiquinone 8 2 protons periplasm | 2 H+ [cytosol] + Hydrogen [cytosol] + Ubiquinone-8 [cytosol] => 2 H+ [extracellular space] + Ubiquinol-8 [cytosol] | several | 1.18.99.1 | Lelliottia_amnigena_S13_bc13__testmultiplegenomes.RAST.CDS.5014 and (Lelliottia_amnigena_S13_bc13__testmultiplegenomes.RAST.CDS.1175 or Lelliottia_amnigena_S13_bc13__testmultiplegenomes.RAST.CDS.2521 or Lelliottia_amnigena_S13_bc13__testmultiplegenomes.RAST.CDS.1174 or Lelliottia_amnigena_S13_bc13__testmultiplegenomes.RAST.CDS.2522) and Lelliottia_amnigena_S13_bc13__testmultiplegenomes.RAST.CDS.5019 and Lelliottia_amnigena_S13_bc13__testmultiplegenomes.RAST.CDS.5015 and Lelliottia_amnigena_S13_bc13__testmultiplegenomes.RAST.CDS.5016 and Lelliottia_amnigena_S13_bc13__testmultiplegenomes.RAST.CDS.5018 and Lelliottia_amnigena_S13_bc13__testmultiplegenomes.RAST.CDS.5017 | -
R_rxn08781: TRANS RXN 24cp | H+ [extracellular space] + Lactose [extracellular space] <=> H+ [cytosol] + Lactose [cytosol] | several | - | Lelliottia_amnigena_S13_bc13__testmultiplegenomes.RAST.CDS.3958 | -
R_rxn08869: maltohexaose transport via ABC system periplasm | ATP [cytosol] + H2O [cytosol] + Maltohexaose [extracellular space] => H+ [cytosol] + ADP [cytosol] + Phosphate [cytosol] + Maltohexaose [cytosol] | several | - | Lelliottia_amnigena_S13_bc13__testmultiplegenomes.RAST.CDS.3573 or Lelliottia_amnigena_S13_bc13__testmultiplegenomes.RAST.CDS.3574 | -
R_rxn08995: NMN permease periplasm | NMN [extracellular space] <=> NMN [cytosol] | several | - | Lelliottia_amnigena_S13_bc13__testmultiplegenomes.RAST.CDS.2506 | -
R_rxn09182: 3 phenylpropionate transport via proton symport reversible periplasm | H+ [extracellular space] + Phenylpropanoate [extracellular space] <=> H+ [cytosol] + Phenylpropanoate [cytosol] | several | - | Lelliottia_amnigena_S13_bc13__testmultiplegenomes.RAST.CDS.56 | -
R_rxn09256: TRANS RXN 27cp | H+ [extracellular space] + Shikimate [extracellular space] <=> H+ [cytosol] + Shikimate [cytosol] | several | - | Lelliottia_amnigena_S13_bc13__testmultiplegenomes.RAST.CDS.537 | -
R_rxn09295: NADP transhydrogenase periplasm | 2 H+ [extracellular space] + NADH [cytosol] + NADP+ [cytosol] => 2 H+ [cytosol] + NAD+ [cytosol] + NADPH [cytosol] | several | 1.6.1.1 | Lelliottia_amnigena_S13_bc13__testmultiplegenomes.RAST.CDS.1734 or Lelliottia_amnigena_S13_bc13__testmultiplegenomes.RAST.CDS.1733 or Lelliottia_amnigena_S13_bc13__testmultiplegenomes.RAST.CDS.1734 or Lelliottia_amnigena_S13_bc13__testmultiplegenomes.RAST.CDS.4024 | -
R_rxn09690: TRANS RXNBWI 115637cemaizeexpCYS | L-Cysteine [extracellular space] + H+ [extracellular space] <=> H+ [cytosol] + L-Cysteine [cytosol] | several | - | unknown gene | -
R_rxn09693: Biotin uptake | Biotin [extracellular space] + H+ [extracellular space] <=> H+ [cytosol] + Biotin [cytosol] | several | - | unknown gene | -
R_rxn09696: S adenosylmethionine permease SAM3 | S-Adenosyl-L-methionine [extracellular space] + H+ [extracellular space] <=> H+ [cytosol] + S-Adenosyl-L-methionine [cytosol] | several | - | unknown gene | -
R_rxn10122: NADH dehydrogenase ubiquinone 8 35 protons | 4.5 H+ [cytosol] + NADH [cytosol] + Ubiquinone-8 [cytosol] => 3.5 H+ [extracellular space] + NAD+ [cytosol] + Ubiquinol-8 [cytosol] | several | 1.6.5.3 | Lelliottia_amnigena_S13_bc13__testmultiplegenomes.RAST.CDS.264 and Lelliottia_amnigena_S13_bc13__testmultiplegenomes.RAST.CDS.261 and Lelliottia_amnigena_S13_bc13__testmultiplegenomes.RAST.CDS.265 and Lelliottia_amnigena_S13_bc13__testmultiplegenomes.RAST.CDS.272 and Lelliottia_amnigena_S13_bc13__testmultiplegenomes.RAST.CDS.262 and (Lelliottia_amnigena_S13_bc13__testmultiplegenomes.RAST.CDS.266 or Lelliottia_amnigena_S13_bc13__testmultiplegenomes.RAST.CDS.267) and Lelliottia_amnigena_S13_bc13__testmultiplegenomes.RAST.CDS.270 and Lelliottia_amnigena_S13_bc13__testmultiplegenomes.RAST.CDS.263 and Lelliottia_amnigena_S13_bc13__testmultiplegenomes.RAST.CDS.262 and Lelliottia_amnigena_S13_bc13__testmultiplegenomes.RAST.CDS.268 and Lelliottia_amnigena_S13_bc13__testmultiplegenomes.RAST.CDS.269 and (Lelliottia_amnigena_S13_bc13__testmultiplegenomes.RAST.CDS.273 or Lelliottia_amnigena_S13_bc13__testmultiplegenomes.RAST.CDS.274) and Lelliottia_amnigena_S13_bc13__testmultiplegenomes.RAST.CDS.271 and Lelliottia_amnigena_S13_bc13__testmultiplegenomes.RAST.CDS.260 | -
R_rxn10155: L asparate transport via proton symport 3 H | L-Aspartate [extracellular space] + 3 H+ [extracellular space] => 3 H+ [cytosol] + L-Aspartate [cytosol] | several | - | Lelliottia_amnigena_S13_bc13__testmultiplegenomes.RAST.CDS.730 or Lelliottia_amnigena_S13_bc13__testmultiplegenomes.RAST.CDS.3480 | -
R_rxn10161: Octadecanoate transport via proton symport | H+ [extracellular space] + Octadecanoate (n-C18:0) [extracellular space] <=> H+ [cytosol] + Octadecanoate (n-C18:0) [cytosol] | several | - | Lelliottia_amnigena_S13_bc13__testmultiplegenomes.RAST.CDS.195 or Lelliottia_amnigena_S13_bc13__testmultiplegenomes.RAST.CDS.1414 or Lelliottia_amnigena_S13_bc13__testmultiplegenomes.RAST.CDS.1415 | -
R_rxn10162: Hexadecanoate transport via proton symport | H+ [extracellular space] + Hexadecanoate (n-C16:0) [extracellular space] <=> H+ [cytosol] + Hexadecanoate (n-C16:0) [cytosol] | several | - | Lelliottia_amnigena_S13_bc13__testmultiplegenomes.RAST.CDS.195 or Lelliottia_amnigena_S13_bc13__testmultiplegenomes.RAST.CDS.1414 or Lelliottia_amnigena_S13_bc13__testmultiplegenomes.RAST.CDS.1415 | -
R_rxn10163: Tetradecanoate transport via proton symport | H+ [extracellular space] + Tetradecanoate (n-C14:0) [extracellular space] <=> H+ [cytosol] + Tetradecanoate (n-C14:0) [cytosol] | several | - | Lelliottia_amnigena_S13_bc13__testmultiplegenomes.RAST.CDS.1414 or Lelliottia_amnigena_S13_bc13__testmultiplegenomes.RAST.CDS.1415 or Lelliottia_amnigena_S13_bc13__testmultiplegenomes.RAST.CDS.195 | -
R_rxn10188: Fucose 1 phosphate transport via phosphate antiport | 2 Phosphate [cytosol] + L-Fucose 1-phosphate [extracellular space] <=> 2 Phosphate [extracellular space] + L-Fucose 1-phosphate [cytosol] | several | - | Lelliottia_amnigena_S13_bc13__testmultiplegenomes.RAST.CDS.3817 | -
R_rxn10344: Lead Pb plus 2 ABC transporter | ATP [cytosol] + H2O [cytosol] + Pb [cytosol] => H+ [cytosol] + ADP [cytosol] + Phosphate [cytosol] + Pb [extracellular space] | several | - | Lelliottia_amnigena_S13_bc13__testmultiplegenomes.RAST.CDS.4203 or Lelliottia_amnigena_S13_bc13__testmultiplegenomes.RAST.CDS.4205 or Lelliottia_amnigena_S13_bc13__testmultiplegenomes.RAST.CDS.4204 or Lelliottia_amnigena_S13_bc13__testmultiplegenomes.RAST.CDS.2783 | -
R_rxn10415: L cystine transport via ABC system | ATP [cytosol] + H2O [cytosol] + L Cystine [extracellular space] <=> H+ [cytosol] + ADP [cytosol] + Phosphate [cytosol] + L Cystine [cytosol] | several | 3.A.1.3.- | Lelliottia_amnigena_S13_bc13__testmultiplegenomes.RAST.CDS.693 or Lelliottia_amnigena_S13_bc13__testmultiplegenomes.RAST.CDS.691 or Lelliottia_amnigena_S13_bc13__testmultiplegenomes.RAST.CDS.694 | -
R_rxn10471: Methane Transport | Methane [extracellular space] <=> Methane [cytosol] | several | - | unknown gene | -
R_rxn10570: Methanol diffusion | Methanol [extracellular space] <=> Methanol [cytosol] | several | - | unknown gene | -
R_rxn11268: phosphate ABC transporter permease protein | H+ [cytosol] + Diphosphate [cytosol] => H+ [extracellular space] + Diphosphate [extracellular space] | several | - | Lelliottia_amnigena_S13_bc13__testmultiplegenomes.RAST.CDS.4176 | -
R_rxn12666: Pyridoxal transport | Pyridoxal [extracellular space] <=> Pyridoxal [cytosol] | several | - | unknown gene | -
R_rxn12848: Gly Cys ABC transporters | ATP [cytosol] + H2O [cytosol] + glycys [extracellular space] => H+ [cytosol] + ADP [cytosol] + Phosphate [cytosol] + glycys [cytosol] | several | 3.A.1.5.- | (Lelliottia_amnigena_S13_bc13__testmultiplegenomes.RAST.CDS.962 or Lelliottia_amnigena_S13_bc13__testmultiplegenomes.RAST.CDS.963) or Lelliottia_amnigena_S13_bc13__testmultiplegenomes.RAST.CDS.964 | -
R_rxn13892: phosphonate transporting ATPase | ATP [cytosol] + H2O [cytosol] + ppn [extracellular space] => H+ [cytosol] + ADP [cytosol] + Phosphate [cytosol] + ppn [cytosol] | several | 3.6.3.28, 7.3.2.2 | Lelliottia_amnigena_S13_bc13__testmultiplegenomes.RAST.CDS.3503 or Lelliottia_amnigena_S13_bc13__testmultiplegenomes.RAST.CDS.3504 or Lelliottia_amnigena_S13_bc13__testmultiplegenomes.RAST.CDS.3505 | -
R_rxn29120: Transport of 4 hydroxybenzoate | H+ [extracellular space] + 4-Hydroxybenzoate [cytosol] <=> H+ [cytosol] + 4-Hydroxybenzoate [extracellular space] | several | - | Lelliottia_amnigena_S13_bc13__testmultiplegenomes.RAST.CDS.4441 or Lelliottia_amnigena_S13_bc13__testmultiplegenomes.RAST.CDS.4442 | -
R_rxn05146: ATP phosphohydrolase polar amino acid importing | ATP [cytosol] + H2O [cytosol] + L-Glutamate [extracellular space] => H+ [cytosol] + ADP [cytosol] + Phosphate [cytosol] + L-Glutamate [cytosol] | several | 3.6.3.21 | Lelliottia_amnigena_S13_bc13__testmultiplegenomes.RAST.CDS.2584 or Lelliottia_amnigena_S13_bc13__testmultiplegenomes.RAST.CDS.2582 or Lelliottia_amnigena_S13_bc13__testmultiplegenomes.RAST.CDS.2583 or Lelliottia_amnigena_S13_bc13__testmultiplegenomes.RAST.CDS.2581 | -
R_rxn05297: TRANS RXNBWI 115637cemaizeexpGLT | H+ [cytosol] + L-Glutamate [cytosol] => L-Glutamate [extracellular space] + H+ [extracellular space] | several | - | Lelliottia_amnigena_S13_bc13__testmultiplegenomes.RAST.CDS.3533 or Lelliottia_amnigena_S13_bc13__testmultiplegenomes.RAST.CDS.3533 | -
R_rxn05298: Na plus glutamate symport | L-Glutamate [extracellular space] + Sodium [extracellular space] <=> L-Glutamate [cytosol] + Sodium [cytosol] | several | - | Lelliottia_amnigena_S13_bc13__testmultiplegenomes.RAST.CDS.4166 | -
R_rxn05151: ATP phosphohydrolase polar amino acid importing | ATP [cytosol] + H2O [cytosol] + L-Lysine [extracellular space] => H+ [cytosol] + ADP [cytosol] + Phosphate [cytosol] + L-Lysine [cytosol] | several | 3.6.3.21 | Lelliottia_amnigena_S13_bc13__testmultiplegenomes.RAST.CDS.228 or Lelliottia_amnigena_S13_bc13__testmultiplegenomes.RAST.CDS.230 or Lelliottia_amnigena_S13_bc13__testmultiplegenomes.RAST.CDS.229 or Lelliottia_amnigena_S13_bc13__testmultiplegenomes.RAST.CDS.232 or Lelliottia_amnigena_S13_bc13__testmultiplegenomes.RAST.CDS.231 | -
R_rxn05305: L lysine transport out via proton antiport reversible | H+ [extracellular space] + L-Lysine [cytosol] => H+ [cytosol] + L-Lysine [extracellular space] | several | - | Lelliottia_amnigena_S13_bc13__testmultiplegenomes.RAST.CDS.3484 | -
R_rxn08854: TRANS RXN 58cp | H+ [extracellular space] + L-Lysine [extracellular space] <=> H+ [cytosol] + L-Lysine [cytosol] | several | - | Lelliottia_amnigena_S13_bc13__testmultiplegenomes.RAST.CDS.346 | -
R_rxn05161: nonpolar amino acid transporting ATPase | ATP [cytosol] + H2O [cytosol] + L-Leucine [extracellular space] => H+ [cytosol] + ADP [cytosol] + Phosphate [cytosol] + L-Leucine [cytosol] | several | 3.6.3.22 | Lelliottia_amnigena_S13_bc13__testmultiplegenomes.RAST.CDS.4223 or Lelliottia_amnigena_S13_bc13__testmultiplegenomes.RAST.CDS.4224 or Lelliottia_amnigena_S13_bc13__testmultiplegenomes.RAST.CDS.4217 or (Lelliottia_amnigena_S13_bc13__testmultiplegenomes.RAST.CDS.1380 or Lelliottia_amnigena_S13_bc13__testmultiplegenomes.RAST.CDS.1381 or Lelliottia_amnigena_S13_bc13__testmultiplegenomes.RAST.CDS.1395 or Lelliottia_amnigena_S13_bc13__testmultiplegenomes.RAST.CDS.1355 or Lelliottia_amnigena_S13_bc13__testmultiplegenomes.RAST.CDS.1367) or Lelliottia_amnigena_S13_bc13__testmultiplegenomes.RAST.CDS.4220 or (Lelliottia_amnigena_S13_bc13__testmultiplegenomes.RAST.CDS.4221 or Lelliottia_amnigena_S13_bc13__testmultiplegenomes.RAST.CDS.4222) or Lelliottia_amnigena_S13_bc13__testmultiplegenomes.RAST.CDS.4225 | -
R_rxn13339: L leucine transport in via proton antiport vacuolar | H+ [extracellular space] + L-Leucine [cytosol] <=> H+ [cytosol] + L-Leucine [extracellular space] | several | - | Lelliottia_amnigena_S13_bc13__testmultiplegenomes.RAST.CDS.3476 | -
R_rxn05243: TRANS RXNBWI 115637cemaizeexpLEU | H+ [extracellular space] + L-Leucine [extracellular space] => H+ [cytosol] + L-Leucine [cytosol] | several | - | unknown gene | -
R_rxn05165: nonpolar amino acid transporting ATPase | ATP [cytosol] + H2O [cytosol] + L-Proline [extracellular space] => H+ [cytosol] + ADP [cytosol] + Phosphate [cytosol] + L-Proline [cytosol] | several | 3.6.3.22 | Lelliottia_amnigena_S13_bc13__testmultiplegenomes.RAST.CDS.5059 or (Lelliottia_amnigena_S13_bc13__testmultiplegenomes.RAST.CDS.5057 or Lelliottia_amnigena_S13_bc13__testmultiplegenomes.RAST.CDS.5058) or Lelliottia_amnigena_S13_bc13__testmultiplegenomes.RAST.CDS.5056 | -
R_rxn05221: Na plus Proline L symporter | Sodium [extracellular space] + L-Proline [extracellular space] <=> L-Proline [cytosol] + Sodium [cytosol] | several | - | Lelliottia_amnigena_S13_bc13__testmultiplegenomes.RAST.CDS.2161 or Lelliottia_amnigena_S13_bc13__testmultiplegenomes.RAST.CDS.2160 | -
R_rxn05638: TRANS RXNBWI 115637cemaizeexpPRO | H+ [cytosol] + L-Proline [cytosol] => H+ [extracellular space] + L-Proline [extracellular space] | several | - | (Lelliottia_amnigena_S13_bc13__testmultiplegenomes.RAST.CDS.3495 or Lelliottia_amnigena_S13_bc13__testmultiplegenomes.RAST.CDS.3194) or Lelliottia_amnigena_S13_bc13__testmultiplegenomes.RAST.CDS.2905 | -
R_rxn09193: L proline transport via diffusion extracellular to periplasm | L-Proline [cytosol] => L-Proline [extracellular space] | several | - | Lelliottia_amnigena_S13_bc13__testmultiplegenomes.RAST.CDS.3194 or Lelliottia_amnigena_S13_bc13__testmultiplegenomes.RAST.CDS.3495 | -
R_rxn05166: RXNBWI 115367ce | ATP [cytosol] + H2O [cytosol] + Co2+ [extracellular space] => H+ [cytosol] + ADP [cytosol] + Phosphate [cytosol] + Co2+ [cytosol] | several | - | Lelliottia_amnigena_S13_bc13__testmultiplegenomes.RAST.CDS.5002 or Lelliottia_amnigena_S13_bc13__testmultiplegenomes.RAST.CDS.5001 or (Lelliottia_amnigena_S13_bc13__testmultiplegenomes.RAST.CDS.5003 or Lelliottia_amnigena_S13_bc13__testmultiplegenomes.RAST.CDS.5004) | -
R_rxn08241: cobalt Co plus 2 transport via diffusion extracellular to periplasm | Co2+ [cytosol] <=> Co2+ [extracellular space] | several | - | Lelliottia_amnigena_S13_bc13__testmultiplegenomes.RAST.CDS.4082 | -
R_rxn05168: nonpolar amino acid transporting ATPase | ATP [cytosol] + H2O [cytosol] + L-Valine [extracellular space] => H+ [cytosol] + ADP [cytosol] + Phosphate [cytosol] + L-Valine [cytosol] | several | 3.6.3.22 | Lelliottia_amnigena_S13_bc13__testmultiplegenomes.RAST.CDS.4223 or Lelliottia_amnigena_S13_bc13__testmultiplegenomes.RAST.CDS.4224 or Lelliottia_amnigena_S13_bc13__testmultiplegenomes.RAST.CDS.4217 or (Lelliottia_amnigena_S13_bc13__testmultiplegenomes.RAST.CDS.4222 or Lelliottia_amnigena_S13_bc13__testmultiplegenomes.RAST.CDS.4221) or (Lelliottia_amnigena_S13_bc13__testmultiplegenomes.RAST.CDS.1381 or Lelliottia_amnigena_S13_bc13__testmultiplegenomes.RAST.CDS.1380 or Lelliottia_amnigena_S13_bc13__testmultiplegenomes.RAST.CDS.1367 or Lelliottia_amnigena_S13_bc13__testmultiplegenomes.RAST.CDS.1355 or Lelliottia_amnigena_S13_bc13__testmultiplegenomes.RAST.CDS.1395) or Lelliottia_amnigena_S13_bc13__testmultiplegenomes.RAST.CDS.4225 | -
R_rxn44043: L valine proton antiport | H+ [extracellular space] + L-Valine [cytosol] <=> H+ [cytosol] + L-Valine [extracellular space] | several | - | Lelliottia_amnigena_S13_bc13__testmultiplegenomes.RAST.CDS.3476 | -
R_rxn05669: TRANS RXNBWI 115637cemaizeexpVAL | H+ [extracellular space] + L-Valine [extracellular space] => H+ [cytosol] + L-Valine [cytosol] | several | - | unknown gene | -
R_rxn05175: spermidine transport via ABC system | ATP [cytosol] + H2O [cytosol] + Spermidine [extracellular space] => H+ [cytosol] + ADP [cytosol] + Phosphate [cytosol] + Spermidine [cytosol] | several | 3.6.3.31 | (Lelliottia_amnigena_S13_bc13__testmultiplegenomes.RAST.CDS.2372 and Lelliottia_amnigena_S13_bc13__testmultiplegenomes.RAST.CDS.2371 and Lelliottia_amnigena_S13_bc13__testmultiplegenomes.RAST.CDS.2370) or Lelliottia_amnigena_S13_bc13__testmultiplegenomes.RAST.CDS.2040 or Lelliottia_amnigena_S13_bc13__testmultiplegenomes.RAST.CDS.2041 or (Lelliottia_amnigena_S13_bc13__testmultiplegenomes.RAST.CDS.2036 or Lelliottia_amnigena_S13_bc13__testmultiplegenomes.RAST.CDS.2037) or (Lelliottia_amnigena_S13_bc13__testmultiplegenomes.RAST.CDS.2039 or Lelliottia_amnigena_S13_bc13__testmultiplegenomes.RAST.CDS.2038) | -
R_rxn05652: spermidine transport in via proton antiport | H+ [extracellular space] + Spermidine [cytosol] <=> H+ [cytosol] + Spermidine [extracellular space] | several | - | Lelliottia_amnigena_S13_bc13__testmultiplegenomes.RAST.CDS.1588 or Lelliottia_amnigena_S13_bc13__testmultiplegenomes.RAST.CDS.1587 | -
R_rxn05179: nonpolar amino acid transporting ATPase | ATP [cytosol] + H2O [cytosol] + L-Isoleucine [extracellular space] => H+ [cytosol] + ADP [cytosol] + Phosphate [cytosol] + L-Isoleucine [cytosol] | several | 3.6.3.22 | Lelliottia_amnigena_S13_bc13__testmultiplegenomes.RAST.CDS.4223 or Lelliottia_amnigena_S13_bc13__testmultiplegenomes.RAST.CDS.4224 or Lelliottia_amnigena_S13_bc13__testmultiplegenomes.RAST.CDS.4217 or (Lelliottia_amnigena_S13_bc13__testmultiplegenomes.RAST.CDS.4222 or Lelliottia_amnigena_S13_bc13__testmultiplegenomes.RAST.CDS.4221) or (Lelliottia_amnigena_S13_bc13__testmultiplegenomes.RAST.CDS.1381 or Lelliottia_amnigena_S13_bc13__testmultiplegenomes.RAST.CDS.1380 or Lelliottia_amnigena_S13_bc13__testmultiplegenomes.RAST.CDS.1367 or Lelliottia_amnigena_S13_bc13__testmultiplegenomes.RAST.CDS.1355 or Lelliottia_amnigena_S13_bc13__testmultiplegenomes.RAST.CDS.1395) or Lelliottia_amnigena_S13_bc13__testmultiplegenomes.RAST.CDS.4225 | -
R_rxn13321: L isoleucine transport in via proton antiport vacuolar | H+ [extracellular space] + L-Isoleucine [cytosol] <=> H+ [cytosol] + L-Isoleucine [extracellular space] | several | - | Lelliottia_amnigena_S13_bc13__testmultiplegenomes.RAST.CDS.3476 | -
R_rxn05244: TRANS RXNBWI 115637cemaizeexpILE | H+ [extracellular space] + L-Isoleucine [extracellular space] => H+ [cytosol] + L-Isoleucine [cytosol] | several | - | unknown gene | -
R_rxn05219: nonpolar amino acid transporting ATPase | ATP [cytosol] + H2O [cytosol] + L-Methionine [extracellular space] => H+ [cytosol] + ADP [cytosol] + Phosphate [cytosol] + L-Methionine [cytosol] | several | 3.6.3.22 | ((Lelliottia_amnigena_S13_bc13__testmultiplegenomes.RAST.CDS.3004 or Lelliottia_amnigena_S13_bc13__testmultiplegenomes.RAST.CDS.2769 or Lelliottia_amnigena_S13_bc13__testmultiplegenomes.RAST.CDS.1844) and (Lelliottia_amnigena_S13_bc13__testmultiplegenomes.RAST.CDS.3005 or Lelliottia_amnigena_S13_bc13__testmultiplegenomes.RAST.CDS.1843 or Lelliottia_amnigena_S13_bc13__testmultiplegenomes.RAST.CDS.2771 or Lelliottia_amnigena_S13_bc13__testmultiplegenomes.RAST.CDS.1842)) or (Lelliottia_amnigena_S13_bc13__testmultiplegenomes.RAST.CDS.2770 or Lelliottia_amnigena_S13_bc13__testmultiplegenomes.RAST.CDS.1845 or Lelliottia_amnigena_S13_bc13__testmultiplegenomes.RAST.CDS.3003) | -
R_rxn05615: L methionine transport out via proton antiport | H+ [extracellular space] + L-Methionine [cytosol] <=> H+ [cytosol] + L-Methionine [extracellular space] | several | - | Lelliottia_amnigena_S13_bc13__testmultiplegenomes.RAST.CDS.3476 | -
R_rxn09672: TRANS RXNBWI 115637cemaizeexpMET | H+ [extracellular space] + L-Methionine [extracellular space] => H+ [cytosol] + L-Methionine [cytosol] | several | - | unknown gene | -
R_rxn05308: Pantothenate reversible transport via proton symport | H+ [cytosol] + pnto_R [cytosol] => H+ [extracellular space] + pnto_R [extracellular space] | several | - | unknown gene | -
R_rxn09165: TRANS RXN 117cp | Sodium [extracellular space] + pnto_R [extracellular space] <=> pnto_R [cytosol] + Sodium [cytosol] | several | - | Lelliottia_amnigena_S13_bc13__testmultiplegenomes.RAST.CDS.4420 | -
R_rxn05528: Copper transporting ATPase | ATP [cytosol] + H2O [cytosol] + Copper [cytosol] => H+ [cytosol] + ADP [cytosol] + Phosphate [cytosol] + Copper [extracellular space] | several | 3.6.3.-, 3.6.3.4, 3.A.3.-.- | Lelliottia_amnigena_S13_bc13__testmultiplegenomes.RAST.CDS.4204 or Lelliottia_amnigena_S13_bc13__testmultiplegenomes.RAST.CDS.4203 or Lelliottia_amnigena_S13_bc13__testmultiplegenomes.RAST.CDS.4205 or Lelliottia_amnigena_S13_bc13__testmultiplegenomes.RAST.CDS.2783 | -
R_rxn10481: Copper transport via ABC system | ATP [cytosol] + H2O [cytosol] + Copper [extracellular space] => H+ [cytosol] + ADP [cytosol] + Phosphate [cytosol] + Copper [cytosol] | several | - | Lelliottia_amnigena_S13_bc13__testmultiplegenomes.RAST.CDS.4205 or Lelliottia_amnigena_S13_bc13__testmultiplegenomes.RAST.CDS.4203 or Lelliottia_amnigena_S13_bc13__testmultiplegenomes.RAST.CDS.4204 or Lelliottia_amnigena_S13_bc13__testmultiplegenomes.RAST.CDS.2783 | -
R_rxn05616: TRANS RXN 141ce | Magnesium [cytosol] <=> Magnesium [extracellular space] | several | 1.A.35.-.- | Lelliottia_amnigena_S13_bc13__testmultiplegenomes.RAST.CDS.4082 | -
R_rxn08924: Mg2 plus importing ATPase | ATP [cytosol] + H2O [cytosol] + Magnesium [extracellular space] => H+ [cytosol] + ADP [cytosol] + Phosphate [cytosol] + Magnesium [cytosol] | several | 3.6.3.2, 7.2.2.m | unknown gene | -
R_rxn05654: Transport of succinate extracellular | H+ [extracellular space] + Succinate [extracellular space] <=> H+ [cytosol] + Succinate [cytosol] | several | 2.A.56.-.- | (Lelliottia_amnigena_S13_bc13__testmultiplegenomes.RAST.CDS.4144 or Lelliottia_amnigena_S13_bc13__testmultiplegenomes.RAST.CDS.4143) or Lelliottia_amnigena_S13_bc13__testmultiplegenomes.RAST.CDS.3187 or Lelliottia_amnigena_S13_bc13__testmultiplegenomes.RAST.CDS.2617 or Lelliottia_amnigena_S13_bc13__testmultiplegenomes.RAST.CDS.730 or Lelliottia_amnigena_S13_bc13__testmultiplegenomes.RAST.CDS.4200 or Lelliottia_amnigena_S13_bc13__testmultiplegenomes.RAST.CDS.3480 | -
R_rxn08216: TRANS RXN0 201cp | Citrate [extracellular space] + Succinate [cytosol] <=> Succinate [extracellular space] + Citrate [cytosol] | several | - | Lelliottia_amnigena_S13_bc13__testmultiplegenomes.RAST.CDS.638 | -
R_rxn10157: Succintate transport via proton symport 3 H | 3 H+ [extracellular space] + Succinate [extracellular space] => 3 H+ [cytosol] + Succinate [cytosol] | several | - | Lelliottia_amnigena_S13_bc13__testmultiplegenomes.RAST.CDS.730 or Lelliottia_amnigena_S13_bc13__testmultiplegenomes.RAST.CDS.3480 | -